# Bacterial secretion system - Arcobacter iocasae
KEGG pathway aie03070
Organism: Arcobacter iocasae (Prokaryotes > Bacteria > Campylobacterota > Arcobacter)
Genes are placed on KEGG's reference pathway by orthology. The organism may not use every step.
Only part of this genome's gene assignments is listed here.
Class: Environmental Information Processing > Membrane transport

Genes
secA (LXN10_00275): preprotein translocase subunit SecA [K03070; EC 7.4.2.8]
secE (LXN10_03745): preprotein translocase subunit SecE [K03073]
secF (LXN10_09735): preprotein translocase subunit SecF [K03074]
secG (LXN10_06245): preprotein translocase subunit SecG [K03075]
secY (LXN10_12000): preprotein translocase subunit SecY [K03076]
ffh (LXN10_03225): signal recognition particle subunit SRP54 [K03106; EC 3.6.5.4]
ftsY (LXN10_01170): fused signal recognition particle receptor [K03110]
tatB (LXN10_00075): sec-independent protein translocase protein TatB [K03117]
tatC (LXN10_00080): sec-independent protein translocase protein TatC [K03118]
yajC (LXN10_09725): preprotein translocase subunit YajC [K03210]
yidC (LXN10_02580): YidC/Oxa1 family membrane protein insertase [K03217]
